Organism: Micromonospora avicenniae. Proteins placed by automatic annotation (unreviewed entries).

Sub-pathway: selenocysteinyl-tRNA(Sec) from L-seryl-tRNA(Sec) (bacterial route)
Step 1 of 1: L-seryl-tRNA(Sec) selenium transferase (EC 2.9.1.1). Genes: selA (SAMN05444858_11215, A0A1N7BZB1)
  L-seryl-tRNA(Sec) + selenophosphate + H(+) = L-selenocysteinyl-tRNA(Sec) + phosphate [RHEA:22728]

Pathway: selenocysteinyl-tRNA(Sec) biosynthesis (aminoacyl-trna biosynthesis) in Micromonospora avicenniae.
